Organism: Capsicum annuum
Source: MapMan bin assignment (PLAZA 5.0)

Genes assigned to this bin (6):
CAN.G1058.8, CAN.G164.10, CAN.G52.11, CAN.G585.15, CAN.G607.12, CAN.G69.16

MapMan bin: Carbohydrate metabolism > starch metabolism > biosynthesis > ADP-glucose pyrophosphorylase
Identifier: 3.2.2.3
Parent bin: Carbohydrate metabolism > starch metabolism > biosynthesis
